MAPK signaling pathway - fly - Pan paniscus (bonobo)
KEGG pathway pps04013
Organism: Pan paniscus (bonobo) (Eukaryotes > Animals > Mammals > Primates)
Derived from the reference map by orthology, which does not show that the pathway is active here.
Class: Environmental Information Processing > Signal transduction

The mitogen-activated protein kinase (MAPK) signaling cascades that are highly conserved from yeast to mammals use protein phosphorylation to convey signals intracellularly, and play a crucial role in mitosis, apoptosis, motility and metabolism. In fruit fly, three major classes of MAPK pathways have been distinguished with little or no redundancy, including extracellular signal-regulated kinase (ERK) / Rolled, c-Jun N-terminal kinase (JNK) / Bsk, and p38 kinase. Signals from growth factors or mitogens are dominantly transduced by the ERK pathway, whereas the JNK and p38 pathways are activated mostly by environmental stresses. The MAPK signaling cascades are typically linked to regulation of gene expression, because transcription factors are often the targets of regulatory phosphorylation events.

Interactions and regulation (reference wiring, genes placed by orthology):
Key: -> activation, -| inhibition, => induced expression, =| repressed expression, --- binding, -+- dissociation, ..> indirect effect, -/- lost interaction, ... state change.
EGFR -> SHC1
SHC1 -> SOS1/SOS2
SOS1/SOS2 -> KRAS
KRAS -> BRAF
BRAF --- YWHAZ group (YWHAZ, YWHAB, YWHAQ, 100967426 [YWHAB_Q_Z], 103786771 [YWHAB_Q_Z], 117977099 [YWHAB_Q_Z])
BRAF phosphorylates MAP2K1
MAP2K1 phosphorylates MAPK3/MAPK1
MAPK3/MAPK1 -| CIC; TLE6 group (TLE6, TLE2, TLE1, TLE3, TLE4, TLE7); ETV6/ETV7 (phosphorylation)
MAPK3/MAPK1 phosphorylates ETS1
ETS1 => PROX1
TLE6 group =| NR2E1
CIC =| NR2E1
ETV6/ETV7 =| PROX1
RASA1 -| KRAS
ROS1 -> GRB2; PTPN11/100967833 [PTPN11]
GRB2 -> SOS1/SOS2
PTPN11/100967833 [PTPN11] -> GRB2
SPRY2 -| GRB2
SPRY2 -> RASA3
RASA3 -| KRAS
PPP2CB/PPP2CA/100987323 [PPP2C] dephosphorylates KSR2 and BRAF
KSR2 --- YWHAZ group
CNKSR2 -> BRAF
CNKSR2 --- SAMD12/SAMD10
IPO7 -> MAPK3/MAPK1
XPO1 -| ETV6/ETV7
SIAH1/100985136 [SIAH1] --- TBL1X/TBL1XR1
SIAH1/100985136 [SIAH1] -> UBE2D1 group (UBE2D1, UBE2D4, UBE2D2, UBE2D3, 100985316 [UBE2D], 100988959 [UBE2D])
FRK phosphorylates DOK2
SRC phosphorylates DOK2
TEC phosphorylates DOK2
RREB1 -| JUN
JUN => BMP4; PFN4 group (PFN4, PFN1, PFN2, PFN3); DUSP10
DUSP10 -| MAPK8/MAPK10/MAPK9 (dephosphorylation)
MAPK8/MAPK10/MAPK9 phosphorylates JUN
MAPK8/MAPK10/MAPK9 -| ETV6/ETV7 (phosphorylation)
ETV6/ETV7 =| BMP4; PFN4 group; DUSP10
RAC1/100989777 [RAC1] -> TNIK; MAP3K9
TNIK phosphorylates MAP3K9 and MAP3K7
TNIK --- TRAF6
TRAF6 --- MAP3K7
MAP3K7 phosphorylates MAP2K7 and MAP2K4
MAP2K4 phosphorylates MAPK8/MAPK10/MAPK9
MAP2K7 phosphorylates MAPK8/MAPK10/MAPK9
MAP3K9 phosphorylates MAP2K7
PPM1B -| MAP3K9; MAP3K7 (dephosphorylation)
STRN3/STRN/STRN4 --- MAPK8/MAPK10/MAPK9; MAP2K7; JUN
CYLD -> TRAF6
TAB2 --- TRAF6; MAP3K7
MAP3K4 phosphorylates 100975020 [MAP2K3]/117978302 [MAP2K3]
100975020 [MAP2K3]/117978302 [MAP2K3] phosphorylates MAPK11 group (MAPK11, MAPK12, MAPK13, MAPK14)
MAPK11 group phosphorylates ATF2 and MEF2A
MAPK11 group => TBX2 (indirect effect)
ATF2 => DUOX1/DUOX2
MEF2A => SOD2
MAP3K5 phosphorylates 100975020 [MAP2K3]/117978302 [MAP2K3]
MAP3K7 phosphorylates 100975020 [MAP2K3]/117978302 [MAP2K3]
MAP3K9 phosphorylates 100975020 [MAP2K3]/117978302 [MAP2K3]
BMP4 -> BMPR1B
BMPR1B ..> MAPK11 group

Genes:
ETS1 (100972040): protein C-ets-1 isoform X1 [K02678]
SOS1 (100972953): son of sevenless homolog 1 isoform X1 [K03099]
SOS2 (100980038): LOW QUALITY PROTEIN: son of sevenless homolog 2 [K03099]
TRAF6 (100983960): TNF receptor-associated factor 6 [K03175; EC 2.3.2.27]
ETV6 (100972343): transcription factor ETV6 isoform X1 [K03211]
ETV7 (100980534): transcription factor ETV7 isoform X1 [K03211]
RASA1 (100978056): Ras GTPase-activating protein 1 [K04352]
EGFR (100974885): epidermal growth factor receptor isoform X1 [K04361; EC 2.7.10.1]
GRB2 (100993451): growth factor receptor-bound protein 2 [K04364]
BRAF (100971666): serine/threonine-protein kinase B-raf isoform X1 [K04365; EC 2.7.11.1]
MAP2K1 (100988422): dual specificity mitogen-activated protein kinase kinase 1 [K04368; EC 2.7.12.2]
MAPK3 (100979542): mitogen-activated protein kinase 3 isoform X1 [K04371; EC 2.7.11.24]
MAPK1 (100995567): mitogen-activated protein kinase 1 [K04371; EC 2.7.11.24]
PPP2CB (100976101): serine/threonine-protein phosphatase 2A catalytic subunit beta isoform [K04382; EC 3.1.3.16]
PPP2CA (100981626): serine/threonine-protein phosphatase 2A catalytic subunit alpha isoform isoform X1 [K04382; EC 3.1.3.16]
100987323: serine/threonine-protein phosphatase 2A catalytic subunit alpha isoform [K04382; EC 3.1.3.16]
RAC1 (100976112): ras-related C3 botulinum toxin substrate 1 isoform X2 [K04392]
100989777: ras-related C3 botulinum toxin substrate 1 [K04392]
TAB2 (100992480): TGF-beta-activated kinase 1 and MAP3K7-binding protein 2 isoform X1 [K04404]
MAP3K9 (100990426): mitogen-activated protein kinase kinase kinase 9 isoform X2 [K04417; EC 2.7.11.25]
MAP3K5 (100991014): mitogen-activated protein kinase kinase kinase 5 isoform X2 [K04426; EC 2.7.11.25]
MAP3K7 (100974026): mitogen-activated protein kinase kinase kinase 7 isoform X1 [K04427; EC 2.7.11.25]
MAP3K4 (100981441): mitogen-activated protein kinase kinase kinase 4 isoform X1 [K04428; EC 2.7.11.25]
MAP2K4 (100991495): dual specificity mitogen-activated protein kinase kinase 4 isoform X1 [K04430; EC 2.7.12.2]
MAP2K7 (100989537): dual specificity mitogen-activated protein kinase kinase 7 isoform X1 [K04431; EC 2.7.12.2]
100975020: dual specificity mitogen-activated protein kinase kinase 3 isoform X5 [K04432; EC 2.7.12.2]
117978302: dual specificity mitogen-activated protein kinase kinase 3 isoform X1 [K04432; EC 2.7.12.2]
MAPK8 (100982480): mitogen-activated protein kinase 8 isoform X1 [K04440; EC 2.7.11.24]
MAPK10 (100984173): mitogen-activated protein kinase 10 isoform X5 [K04440; EC 2.7.11.24]
MAPK9 (100990080): mitogen-activated protein kinase 9 isoform X1 [K04440; EC 2.7.11.24]
MAPK11 (100980937): mitogen-activated protein kinase 11 isoform X1 [K04441; EC 2.7.11.24]
MAPK12 (100981268): mitogen-activated protein kinase 12 isoform X1 [K04441; EC 2.7.11.24]
MAPK13 (100982544): mitogen-activated protein kinase 13 isoform X4 [K04441; EC 2.7.11.24]
MAPK14 (100983649): mitogen-activated protein kinase 14 isoform X4 [K04441; EC 2.7.11.24]
JUN (100980908): transcription factor Jun [K04448]
ATF2 (100985706): cyclic AMP-dependent transcription factor ATF-2 isoform X1 [K04450]
PPM1B (100970133): protein phosphatase 1B isoform X1 [K04461; EC 3.1.3.16]
TLE6 (100971919): transducin-like enhancer protein 6 [K04497]
TLE2 (100972269): transducin-like enhancer protein 2 isoform X1 [K04497]
TLE1 (100984055): transducin-like enhancer protein 1 isoform X3 [K04497]
TLE3 (100995073): transducin-like enhancer protein 3 isoform X1 [K04497]
TLE4 (100995596): transducin-like enhancer protein 4 isoform X1 [K04497]
TLE7 (117976289): transducin-like enhancer protein 7 [K04497]
SIAH1 (100979152): E3 ubiquitin-protein ligase SIAH1 isoform X1 [K04506; EC 2.3.2.27]
100985136: E3 ubiquitin-protein ligase SIAH1-like [K04506; EC 2.3.2.27]
TBL1X (100974072): F-box-like/WD repeat-containing protein TBL1X isoform X2 [K04508]
TBL1XR1 (100992638): F-box-like/WD repeat-containing protein TBL1XR1 isoform X1 [K04508]
SOD2 (100990423): superoxide dismutase [Mn], mitochondrial [K04564; EC 1.15.1.1]
BMP4 (100987443): bone morphogenetic protein 4 isoform X1 [K04662]
ROS1 (100971077): proto-oncogene tyrosine-protein kinase ROS isoform X1 [K05088; EC 2.7.10.1]
SRC (100986423): proto-oncogene tyrosine-protein kinase Src isoform X1 [K05704; EC 2.7.10.2]
PFN4 (100971072): profilin-4 [K05759]
PFN1 (100983596): profilin-1 isoform X2 [K05759]
PFN2 (100985836): profilin-2 isoform X1 [K05759]
PFN3 (100994866): profilin-3 [K05759]
SHC1 (100993361): SHC-transforming protein 1 isoform X9 [K06279]
UBE2D1 (100974575): ubiquitin-conjugating enzyme E2 D1 isoform X1 [K06689; EC 2.3.2.23]
UBE2D4 (100980888): ubiquitin-conjugating enzyme E2 D4 isoform X4 [K06689; EC 2.3.2.23]
UBE2D2 (100981165): ubiquitin-conjugating enzyme E2 D2 [K06689; EC 2.3.2.23]
UBE2D3 (100981730): ubiquitin-conjugating enzyme E2 D3 isoform X2 [K06689; EC 2.3.2.23]
100985316: ubiquitin-conjugating enzyme E2 D3 [K06689; EC 2.3.2.23]
100988959: ubiquitin-conjugating enzyme E2 D3 [K06689; EC 2.3.2.23]
100967833: LOW QUALITY PROTEIN: tyrosine-protein phosphatase non-receptor type 11-like [K07293; EC 3.1.3.48]
PTPN11 (100970556): tyrosine-protein phosphatase non-receptor type 11 isoform X1 [K07293; EC 3.1.3.48]
TEC (100976235): tyrosine-protein kinase Tec [K07364; EC 2.7.10.2]
KRAS (100990801): GTPase KRas isoform X1 [K07827]
NR2E1 (100972634): nuclear receptor subfamily 2 group E member 1 isoform X2 [K08545]
CYLD (100986446): ubiquitin carboxyl-terminal hydrolase CYLD isoform X1 [K08601; EC 3.4.19.12]
TNIK (100981972): TRAF2 and NCK-interacting protein kinase isoform X2 [K08840; EC 2.7.11.1]
FRK (100993183): tyrosine-protein kinase FRK [K08892; EC 2.7.10.2]
MEF2A (100989820): myocyte-specific enhancer factor 2A isoform X5 [K09260]
TBX2 (100971787): T-box transcription factor TBX2 [K10176]
RASA3 (100994258): Ras GTPase-activating protein 3 [K12380]
DUOX1 (100974723): dual oxidase 1 isoform X1 [K13411; EC 1.6.3.1, 1.11.1.-]
DUOX2 (100978429): dual oxidase 2 [K13411; EC 1.6.3.1, 1.11.1.-]
BMPR1B (100991587): bone morphogenetic protein receptor type-1B isoform X1 [K13578; EC 2.7.11.30]
XPO1 (100970411): exportin-1 [K14290]
100967426: 14-3-3 protein zeta/delta-like [K16197]
YWHAZ (100977477): 14-3-3 protein zeta/delta isoform X2 [K16197]
YWHAB (100983141): 14-3-3 protein beta/alpha isoform X4 [K16197]
YWHAQ (100991126): 14-3-3 protein theta [K16197]
103786771: 14-3-3 protein theta-like [K16197]
117977099: 14-3-3 protein zeta/delta [K16197]
SPRY2 (100989179): protein sprouty homolog 2 [K17383]
CNKSR2 (100986889): connector enhancer of kinase suppressor of ras 2 isoform X1 [K17536]
STRN3 (100977596): striatin-3 isoform X1 [K17608]
STRN (100983891): striatin isoform X1 [K17608]
STRN4 (100986107): striatin-4 isoform X1 [K17608]
KSR2 (100980293): kinase suppressor of Ras 2 isoform X1 [K18529; EC 2.7.11.1]
RREB1 (100977023): ras-responsive element-binding protein 1 isoform X1 [K20210]
PROX1 (100994482): prospero homeobox protein 1 isoform X1 [K20211]
DUSP10 (100981920): dual specificity protein phosphatase 10 [K20216; EC 3.1.3.16, 3.1.3.48]
IPO7 (100981768): importin-7 [K20223]
CIC (100977878): protein capicua homolog isoform X1 [K20225]
DOK2 (100984021): docking protein 2 [K20234]
SAMD12 (100984826): sterile alpha motif domain-containing protein 10/12 [K28209]
SAMD10 (103784712): sterile alpha motif domain-containing protein 10/12 [K28209]
